Protoheme biosynthesis in Hoeflea marina

Class: Porphyrin-containing compound metabolism. Proteins placed by automatic annotation (unreviewed entries).

Sub-pathway: protoheme from protoporphyrin-IX
Step 1 of 1: protoporphyrin ferrochelatase (EC 4.98.1.1); coproporphyrin ferrochelatase (EC 4.99.1.9). Genes: hemH (DFR52_107139, A0A317PHB2)
  heme b + 2 H(+) = protoporphyrin IX + Fe(2+) [RHEA:22584]
  Fe-coproporphyrin III + 2 H(+) = coproporphyrin III + Fe(2+) [RHEA:49572]
